One subsystem of AGORA2 Lactobacillus animalis ERR2221125, a genome-scale metabolic model of Lactobacillus animalis ERR2221125, version 2.01: 23 reactions and 14 genes.
Reactions are grouped by the subsystem they have in other AGORA2 strains.

- 2 ATP + L-glutamine + H2O + Bicarbonate -> 2 ADP + Carbamoyl phosphate + L-glutamate + 2 H+ + phosphate in the cytoplasm. Carbamoyl-Phosphate Synthase (Glutamine-Hydrolysing) (EC 6.3.5.5), encoded by ERR2221125.contigs.RAST.CDS.1295 and ERR2221125.contigs.RAST.CDS.1296. Rhea 18636; KEGG R00575; MetaNetX MNXR96485.
- L-aspartate + Carbamoyl phosphate -> N-Carbamoyl-L-aspartate + H+ + phosphate in the cytoplasm. aspartate carbamoyltransferase (EC 2.1.3.2), encoded by ERR2221125.contigs.RAST.CDS.1298. Rhea 20016; KEGG R01397; MetaNetX MNXR96080.
- (S)-dihydroorotate + H2O <-> N-Carbamoyl-L-aspartate + H+ in the cytoplasm. Dihydroorotase (EC 3.5.2.3), encoded by ERR2221125.contigs.RAST.CDS.1297. Rhea 24299; KEGG R01993; MetaNetX MNXR97428.
- ATP + L-glutamine + H2O + UTP -> ADP + CTP + L-glutamate + 2 H+ + phosphate in the cytoplasm. CTP Synthase (Glutamine) (EC 6.3.4.2), encoded by ERR2221125.contigs.RAST.CDS.916. Rhea 26429; KEGG R00573; MetaNetX MNXR96945.
- (S)-dihydroorotate + Ubiquinone-8 -> Orotate + Ubiquinol-8 in the cytoplasm. dihydoorotic acid dehydrogenase (quinone8) (EC 1.3.5.2), encoded by ERR2221125.contigs.RAST.CDS.1294 and unknown gene. MetaNetX MNXR68704.
- Orotate + 5-Phospho-alpha-D-ribose 1-diphosphate -> Orotidine 5-phosphate + Diphosphate in the cytoplasm. Orotidine-5-phosphate pyrophosphate phosphoribosyltransferase (EC 2.4.2.10), encoded by ERR2221125.contigs.RAST.CDS.1292. MetaNetX MNXR69599.
- H+ + Orotidine 5-phosphate -> CO2 + UMP in the cytoplasm. Orotidine-5-Phosphate Decarboxylase (EC 4.1.1.23), encoded by ERR2221125.contigs.RAST.CDS.1293. Rhea 11599; KEGG R00965; MetaNetX MNXR102190.
- (S)-dihydroorotate + Menaquinone 8 -> Menaquinol 8 + Orotate in the cytoplasm. dihydroorotic acid (menaquinone-8) (EC 1.3.5.2), encoded by ERR2221125.contigs.RAST.CDS.1294 and unknown gene. MetaNetX MNXR26702.
- ATP + Uridine -> ADP + H+ + UMP in the cytoplasm. Uridine Kinase (ATP:Uridine) (EC 2.7.1.213, 2.7.1.48), encoded by ERR2221125.contigs.RAST.CDS.398. KEGG R00964; MetaNetX MNXR105162.
- Cytidine + dCTP -> CMP + dCDP + H+ in the cytoplasm. cytidine kinase (dCTP:Cytidine) (EC 2.7.1.48), encoded by ERR2221125.contigs.RAST.CDS.398. MetaNetX MNXR73903.
- Cytidine + dUTP -> CMP + dUDP + H+ in the cytoplasm. cytidine kinase (dUTP:Cytidine) (EC 2.7.1.48), encoded by ERR2221125.contigs.RAST.CDS.398. MetaNetX MNXR73904.
- Cytidine + dATP -> CMP + dADP + H+ in the cytoplasm. cytidine kinase (dATP:Cytidine) (EC 2.7.1.48), encoded by ERR2221125.contigs.RAST.CDS.398. MetaNetX MNXR59265.
- Cytidine + dGTP -> CMP + dGDP + H+ in the cytoplasm. cytidine kinase (dGTP:Cytidine) (EC 2.7.1.48), encoded by ERR2221125.contigs.RAST.CDS.398. MetaNetX MNXR73843.
- Cytidine + dTTP -> CMP + dTDP + H+ in the cytoplasm. cytidine kinase (dTTP:Cytidine) (EC 2.7.1.48), encoded by ERR2221125.contigs.RAST.CDS.398. MetaNetX MNXR73844.
- GTP + Uridine -> GDP + H+ + UMP in the cytoplasm. uridine kinase (GTP:Uridine) (EC 2.7.1.48), encoded by ERR2221125.contigs.RAST.CDS.398. KEGG R00968; MetaNetX MNXR105163.
- ITP(3-) + Uridine -> H+ + IDP(3-) + UMP in the cytoplasm. uridine kinase (ITP:Uridine) (EC 2.7.1.48), encoded by ERR2221125.contigs.RAST.CDS.398. KEGG R00970; MetaNetX MNXR105164.
- Uridine + UTP -> H+ + UDP + UMP in the cytoplasm. uridine kinase (UTP:Uridine) (EC 2.7.1.48), encoded by ERR2221125.contigs.RAST.CDS.398. MetaNetX MNXR73712.
- dCTP + Uridine -> dCDP + H+ + UMP in the cytoplasm. uridine kinase (dCTP:Uridine) (EC 2.7.1.48), encoded by ERR2221125.contigs.RAST.CDS.398. MetaNetX MNXR73895.
- dUTP + Uridine -> dUDP + H+ + UMP in the cytoplasm. uridine kinase (dUTP:Uridine) (EC 2.7.1.48), encoded by ERR2221125.contigs.RAST.CDS.398. MetaNetX MNXR73896.
- dATP + Uridine -> dADP + H+ + UMP in the cytoplasm. uridine kinase (dATP:Uridine) (EC 2.7.1.48), encoded by ERR2221125.contigs.RAST.CDS.398. MetaNetX MNXR59266.
- dGTP + Uridine -> dGDP + H+ + UMP in the cytoplasm. uridine kinase (dGTP:Uridine) (EC 2.7.1.48), encoded by ERR2221125.contigs.RAST.CDS.398. MetaNetX MNXR73814.
- dTTP + Uridine -> dTDP + H+ + UMP in the cytoplasm. uridine kinase (dTTP:Uridine) (EC 2.7.1.48), encoded by ERR2221125.contigs.RAST.CDS.398. MetaNetX MNXR73845.
- alpha-D-Ribose 5-phosphate + uracil <-> H2O + Pseudouridine 5-phosphate in the cytoplasm. yUMP synthetase (EC 4.2.1.70), encoded by (ERR2221125.contigs.RAST.CDS.1451 and ERR2221125.contigs.RAST.CDS.1203) or unknown genes and ERR2221125.contigs.RAST.CDS.1173 and ERR2221125.contigs.RAST.CDS.1301 and unknown gene and ERR2221125.contigs.RAST.CDS.1435). MetaNetX MNXR70083.

Genes: ERR2221125.contigs.RAST.CDS.1298, ERR2221125.contigs.RAST.CDS.1295, ERR2221125.contigs.RAST.CDS.1296, ERR2221125.contigs.RAST.CDS.916, ERR2221125.contigs.RAST.CDS.1294, ERR2221125.contigs.RAST.CDS.1297, ERR2221125.contigs.RAST.CDS.1293, ERR2221125.contigs.RAST.CDS.1292, ERR2221125.contigs.RAST.CDS.398, ERR2221125.contigs.RAST.CDS.1451, ERR2221125.contigs.RAST.CDS.1203, ERR2221125.contigs.RAST.CDS.1173, ERR2221125.contigs.RAST.CDS.1301, ERR2221125.contigs.RAST.CDS.1435

Subsystem: Pyrimidine synthesis